NAD(+) biosynthesis in Maribacter arcticus

Class: Cofactor biosynthesis. Proteins placed by automatic annotation (unreviewed entries).

Sub-pathway: quinolinate from L-kynurenine
Step 1 of 3: kynurenine 3-monooxygenase (EC 1.14.13.9). Genes: kmo (SAMN05660866_03639, A0A1T5EQM2)
  L-kynurenine + NADPH + O2 + H(+) = 3-hydroxy-L-kynurenine + NADP(+) + H2O [RHEA:20545]
Step 2 of 3: kynureninase (EC 3.7.1.3). Genes: kynU (SAMN05660866_03628, A0A1T5EQC1)
  3-hydroxy-L-kynurenine + H2O = 3-hydroxyanthranilate + L-alanine + H(+) [RHEA:25143]
  L-kynurenine + H2O = anthranilate + L-alanine + H(+) [RHEA:16813]
Step 3 of 3: 3-hydroxyanthranilate 3,4-dioxygenase (EC 1.13.11.6). Genes: nbaC (SAMN05660866_00844, A0A1T5ACU5)
  3-hydroxyanthranilate + O2 = (2Z,4Z)-2-amino-3-carboxymuconate 6-semialdehyde [RHEA:17953]

Sub-pathway: nicotinate D-ribonucleotide from quinolinate
Step 1 of 1: nicotinate-nucleotide diphosphorylase (carboxylating) (EC 2.4.2.19). Genes: SAMN05660866_03324 (A0A1T5E5P6)
  nicotinate beta-D-ribonucleotide + CO2 + diphosphate = quinolinate + 5-phospho-alpha-D-ribose 1-diphosphate + 2 H(+) [RHEA:12733]

Sub-pathway: deamido-NAD(+) from nicotinate D-ribonucleotide
Step 1 of 1: nicotinate-nucleotide adenylyltransferase (EC 2.7.7.18). Genes: nadD (SAMN05660866_01984, A0A1T5C0Y1)
  nicotinate beta-D-ribonucleotide + ATP + H(+) = deamido-NAD(+) + diphosphate [RHEA:22860]

Sub-pathway: NAD(+) from deamido-NAD(+) (ammonia route)
Step 1 of 1: NAD(+) synthase (EC 6.3.1.5). Genes: SAMN05660866_02872 (A0A1T5DEU2)
  deamido-NAD(+) + NH4(+) + ATP = AMP + diphosphate + NAD(+) + H(+) [RHEA:21188]
